Organism: Burkholderia pseudomallei K96243. Proteins placed by automatic annotation (unreviewed entries).

Member: cellulose synthase (UDP-forming) (EC 2.4.1.12). Genes: bcsA (BPSS1577, Q63JY9)
  [(1->4)-beta-D-glucosyl](n) + UDP-alpha-D-glucose = [(1->4)-beta-D-glucosyl](n+1) + UDP + H(+) [RHEA:19929]
Other members. Genes: bcsB (BPSS1582, Q63JY3), BPSS1580 (Q63JY5)

Pathway: bacterial cellulose biosynthesis (glycan metabolism) in Burkholderia pseudomallei K96243.
